Pathway: DNA replication - Zymoseptoria tritici
KEGG pathway ztr03030
Organism: Zymoseptoria tritici (Eukaryotes > Fungi > Ascomycetes > Dothideomycetes)
Genes are placed on KEGG's reference pathway by orthology. The organism may not use every step.
Class: Genetic Information Processing > Replication and repair

A complex network of interacting proteins and enzymes is required for DNA replication. Generally, DNA replication follows a multistep enzymatic pathway. At the DNA replication fork, a DNA helicase (DnaB or MCM complex) precedes the DNA synthetic machinery and unwinds the duplex parental DNA in cooperation with the SSB or RPA. On the leading strand, replication occurs continuously in a 5 to 3 direction, whereas on the lagging strand, DNA replication occurs discontinuously by synthesis and joining of short Okazaki fragments. In prokaryotes, the leading strand replication apparatus consists of a DNA polymerase (pol III core), a sliding clamp (beta), and a clamp loader (gamma delta complex). The DNA primase (DnaG) is needed to form RNA primers. Normally, during replication of the lagging-strand DNA template, an RNA primer is removed either by an RNase H or by the 5 to 3 exonuclease activity of DNA pol I, and the DNA ligase joins the Okazaki fragments. In eukaryotes, three DNA polymerases (alpha, delta, and epsilon) have been identified. DNA primase forms a permanent complex with DNA polymerase alpha. PCNA and RFC function as a clamp and a clamp loader. FEN 1 and RNase H1 remove the RNA from the Okazaki fragments and DNA ligase I joins the DNA.

Genes:
  MYCGRDRAFT_100061: hypothetical protein [K04802]
  MYCGRDRAFT_100072: replication factor C subunit 2 [K10755]
  MYCGRDRAFT_100567: hypothetical protein [K04799; EC 3.1.-.-]
  MYCGRDRAFT_108196: hypothetical protein [K10740]
  MYCGRDRAFT_109907: hypothetical protein [K07466]
  MYCGRDRAFT_110326: hypothetical protein [K10756]
  MYCGRDRAFT_31749: hypothetical protein [K10747; EC 6.5.1.1, 6.5.1.6, 6.5.1.7]
  MYCGRDRAFT_32502: hypothetical protein [K10754]
  MYCGRDRAFT_35747: DNA polymerase delta catalytic subunit [K02327; EC 2.7.7.7]
  MYCGRDRAFT_41575: hypothetical protein [K03469; EC 3.1.26.4]
  MYCGRDRAFT_43403: hypothetical protein [K02212; EC 5.6.2.3]
  MYCGRDRAFT_44260: hypothetical protein [K02684; EC 2.7.7.102]
  MYCGRDRAFT_45479: hypothetical protein [K02328]
  MYCGRDRAFT_46995: hypothetical protein [K02209; EC 5.6.2.3]
  MYCGRDRAFT_47547: hypothetical protein [K03505]
  MYCGRDRAFT_47838: DNA replication licensing factor MCM6 [K02542; EC 5.6.2.3]
  MYCGRDRAFT_48745: DNA replication licensing factor mcm3 [K02541; EC 5.6.2.3]
  MYCGRDRAFT_68089: hypothetical protein [K10743; EC 3.1.26.4]
  MYCGRDRAFT_71246: DNA primase [K02685]
  MYCGRDRAFT_74015: DNA replication licensing factor MCM7 [K02210; EC 5.6.2.3]
  MYCGRDRAFT_76271: replication factor C subunit 4 [K10755]
  MYCGRDRAFT_76789: hypothetical protein [K02324; EC 2.7.7.7]
  MYCGRDRAFT_85700: replication factor C subunit 5 [K10756]
  MYCGRDRAFT_86683: hypothetical protein [K02325; EC 2.7.7.7]
  MYCGRDRAFT_87430: hypothetical protein [K03504]
  MYCGRDRAFT_91224: hypothetical protein [K02321]
  MYCGRDRAFT_94100: DNA replication licensing factor MCM2 [K02540; EC 5.6.2.3]
  MYCGRDRAFT_95717: hypothetical protein [K10739]
  MYCGRDRAFT_99627: hypothetical protein [K02320; EC 2.7.7.7]
